L-cysteine biosynthesis in Saltatorellus ferox

Class: Amino-acid biosynthesis. Proteins placed by automatic annotation (unreviewed entries).

Sub-pathway: L-cysteine from L-homocysteine and L-serine
Step 1 of 2: cystathionine beta-synthase (EC 4.2.1.22). Genes: cbs (Poly30_56420, A0A518F179)
  L-homocysteine + L-serine = L,L-cystathionine + H2O [RHEA:10112]
